Organism: Lactuca sativa
Source: LettuceCyc enzyme list, placed on PMN pathways by enzyme name (computationally predicted pathway/genome database)

Reaction steps:
1. pyruvate + phosphate + ATP <=> H+ + phosphoenolpyruvate + AMP + diphosphate (EC 2.7.9.1)
   enzyme: pyruvate phosphate dikinase, encoded by LSAT_1_V5_GN_5_51481, LSAT_1_V5_GN_5_51501, LSAT_1_V5_GN_7_63140, LSAT_1_V5_GN_2_81921
2. phosphoenolpyruvate + hydrogen carbonate => phosphate + oxaloacetate (EC 4.1.1.31)
   enzyme: phosphoenolpyruvate carboxylase, encoded by LSAT_1_V5_GN_7_103521, LSAT_1_V5_GN_9_100240, LSAT_1_V5_GN_7_66900, LSAT_1_V5_GN_3_78841, LSAT_1_V5_GN_8_141241, LSAT_1_V5_GN_8_38141
3. acetyl-CoA + H2O + oxaloacetate => citrate + coenzyme A + H+ (EC 2.3.3.3, 2.3.3.16, 2.3.3.1)
   enzyme: citrate synthase, encoded by LSAT_1_V5_GN_4_46541, LSAT_1_V5_GN_5_158281, LSAT_1_V5_GN_1_87220, LSAT_1_V5_GN_8_31881
4. citrate <=> cis-aconitate + H2O (EC 4.2.1.3)
   enzyme: aconitase, encoded by LSAT_1_V5_GN_2_41980, LSAT_1_V5_GN_4_108040, LSAT_1_V5_GN_5_103140, LSAT_1_V5_GN_7_92181, LSAT_1_V5_GN_9_106241, LSAT_1_V5_GN_3_42101, LSAT_1_V5_GN_1_49360, LSAT_1_V5_GN_9_93860, LSAT_1_V5_GN_9_38321, LSAT_1_V5_GN_8_54540, LSAT_1_V5_GN_2_75441
5. cis-aconitate + H2O <=> D-threo-isocitrate (EC 4.2.1.3)
   enzyme: aconitase, encoded by LSAT_1_V5_GN_2_41980, LSAT_1_V5_GN_4_108040, LSAT_1_V5_GN_5_103140, LSAT_1_V5_GN_7_92181, LSAT_1_V5_GN_9_106241, LSAT_1_V5_GN_3_42101, LSAT_1_V5_GN_1_49360, LSAT_1_V5_GN_9_93860, LSAT_1_V5_GN_9_38321, LSAT_1_V5_GN_8_54540, LSAT_1_V5_GN_2_75441
6. D-threo-isocitrate + NADP+ <=> 2-oxoglutarate + CO2 + NADPH (EC 1.1.1.42)
   enzyme: isocitrate dehydrogenase, encoded by LSAT_1_V5_GN_2_71681, LSAT_1_V5_GN_4_169620, LSAT_1_V5_GN_2_74480, LSAT_1_V5_GN_4_59061, LSAT_1_V5_GN_2_46800, LSAT_1_V5_GN_7_59801, LSAT_1_V5_GN_7_105121, LSAT_1_V5_GN_6_31160, LSAT_1_V5_GN_1_53221, LSAT_1_V5_GN_1_11160, LSAT_1_V5_GN_3_67160, LSAT_1_V5_GN_8_120341, LSAT_1_V5_GN_9_84221, LSAT_1_V5_GN_8_156501, LSAT_1_V5_GN_8_141361, LSAT_1_V5_GN_4_183301, LSAT_1_V5_GN_4_157861
7. NAD+ + D-threo-isocitrate => 2-oxoglutarate + NADH + CO2 (EC 1.1.1.286, 1.1.1.41)
   enzyme: isocitrate dehydrogenase, encoded by LSAT_1_V5_GN_2_71681, LSAT_1_V5_GN_4_169620, LSAT_1_V5_GN_2_74480, LSAT_1_V5_GN_4_59061, LSAT_1_V5_GN_2_46800, LSAT_1_V5_GN_7_59801, LSAT_1_V5_GN_7_105121, LSAT_1_V5_GN_6_31160, LSAT_1_V5_GN_1_53221, LSAT_1_V5_GN_1_11160, LSAT_1_V5_GN_3_67160, LSAT_1_V5_GN_8_120341, LSAT_1_V5_GN_9_84221, LSAT_1_V5_GN_8_156501, LSAT_1_V5_GN_8_141361, LSAT_1_V5_GN_4_183301, LSAT_1_V5_GN_4_157861
   follows step 5
8. 2-oxoglutarate + L-glutamine + 2 reduced ferredoxin [iron-sulfur] cluster + 2 H+ => 2 L-glutamate + 2 oxidized ferredoxin [iron-sulfur] cluster (EC 1.4.7.1)
   enzyme: glutamate dehydrogenase (ferredoxin), encoded by LSAT_1_V5_GN_5_158001, LSAT_1_V5_GN_9_25520
   follows step 6
9. ammonium + L-glutamate + ATP => H+ + L-glutamine + ADP + phosphate (EC 6.3.1.2)
   enzyme: glutamine synthetase, encoded by LSAT_1_V5_GN_2_68621, LSAT_1_V5_GN_2_68520, LSAT_1_V5_GN_5_77601, LSAT_1_V5_GN_5_153701, LSAT_1_V5_GN_0_10461, LSAT_1_V5_GN_6_5901, LSAT_1_V5_GN_3_93861, LSAT_1_V5_GN_7_88881, LSAT_1_V5_GN_3_63880, LSAT_1_V5_GN_8_145640

Genes (54): LSAT_1_V5_GN_5_51481, LSAT_1_V5_GN_5_51501, LSAT_1_V5_GN_7_63140, LSAT_1_V5_GN_2_81921, LSAT_1_V5_GN_7_103521, LSAT_1_V5_GN_9_100240, LSAT_1_V5_GN_7_66900, LSAT_1_V5_GN_3_78841, LSAT_1_V5_GN_8_141241, LSAT_1_V5_GN_8_38141, LSAT_1_V5_GN_4_46541, LSAT_1_V5_GN_5_158281, LSAT_1_V5_GN_1_87220, LSAT_1_V5_GN_8_31881, LSAT_1_V5_GN_2_41980, LSAT_1_V5_GN_4_108040, LSAT_1_V5_GN_5_103140, LSAT_1_V5_GN_7_92181, LSAT_1_V5_GN_9_106241, LSAT_1_V5_GN_3_42101, LSAT_1_V5_GN_1_49360, LSAT_1_V5_GN_9_93860, LSAT_1_V5_GN_9_38321, LSAT_1_V5_GN_8_54540, LSAT_1_V5_GN_2_75441, LSAT_1_V5_GN_2_71681, LSAT_1_V5_GN_4_169620, LSAT_1_V5_GN_2_74480, LSAT_1_V5_GN_4_59061, LSAT_1_V5_GN_2_46800, LSAT_1_V5_GN_7_59801, LSAT_1_V5_GN_7_105121, LSAT_1_V5_GN_6_31160, LSAT_1_V5_GN_1_53221, LSAT_1_V5_GN_1_11160, LSAT_1_V5_GN_3_67160, LSAT_1_V5_GN_8_120341, LSAT_1_V5_GN_9_84221, LSAT_1_V5_GN_8_156501, LSAT_1_V5_GN_8_141361, LSAT_1_V5_GN_4_183301, LSAT_1_V5_GN_4_157861, LSAT_1_V5_GN_5_158001, LSAT_1_V5_GN_9_25520, LSAT_1_V5_GN_2_68621, LSAT_1_V5_GN_2_68520, LSAT_1_V5_GN_5_77601, LSAT_1_V5_GN_5_153701, LSAT_1_V5_GN_0_10461, LSAT_1_V5_GN_6_5901, LSAT_1_V5_GN_3_93861, LSAT_1_V5_GN_7_88881, LSAT_1_V5_GN_3_63880, LSAT_1_V5_GN_8_145640

The pathway described above is: L-glutamine biosynthesis III

Identifier: PWY-6549
Synonyms: L-glutamine biosynthesis (nitrogen remobilization from senescing leaves); glutamine biosynthesis (nitrogen remobilization from senescing leaves)
Pathway class: L-glutamine Biosynthesis
Linked pathways: pyruvate -> alanine degradation III
Evidence in the reference record: experimental
References: PMID 20202167

Summary (from the reference record of this pathway):
General Background In plants, the protein levels in seeds influence seed survival in natural settings and help determine the seeds' nutritional value and processing properties when they are grown for human and animal consumption. A large fraction of this protein content may be derived from the remobilization of nitrogen from proteins in senescing leaves [PMID 11244107, 16690166, 17244043]. This nitrogen can be transported in the form of amino acids, prinicipally glutamine, through the phloem. Improving the efficiency of this process could lead to the production of seed-based crops with higher protein levels [PMID 20202167]. One of the enzymes in this pathway, pyruvate, orthodiphosphate dikinase (PPDK), plays a prominent role in photosynthesis in C4 plants such as Zea mays (maize), yet it is also expressed in C3 plants, such as Arabidopsis thaliana col. This pathway may help to explain the physiological function of PPDK in C3 plants [PMID 20202167]. Interestingly, in all plant species studied to date, both a cytosolic and a chloroplastic isoform of the PPDK enzyme are generated from alternative promoters upstream of the same chromosomal locus. Over-expression of the cytosolic form of this enzyme in Arabidopsis during senescence can lead to an increase in seed weight and seed nitrogen content indicating that this form of the enzyme may be important for nitrogen remobilization [PMID 20202167]. About This Pathway Portions of this pathway likely occurs in several subcellular compartments, notably, the cytosol, mitochondria, and chloroplast. The pyruvate that initally feeds into this pathway may be derived from the deamination of some amino acids, such as threonine, glycine, serine, alanine, and cysteine. Starting with pyruvate, after the sequential activities of cytosolic PPDK and PEP carboxylase, the oxaloacetate (OAA) produced can flow into the TCA cycle in the mitochondria where it can be converted to citrate. The citrate may be metabolized in the mitochondria or the cytosol by aconitase. The subsequent transformation of isocitrate into 2-oxoglutarate can be catalyzed by NAD+-dependent isocitrate dehydrogenase in the mitochondria [PMID 16527867] or by NADP+-dependent isocitrate dehydrogenase in the cytosol [PMID 20199623, 20202167]. In the chloroplast, this 2-oxoglutarate carbon skeleton can then be transformed into a nitrogen-transporting amino acid by the activities of glutamate synthase and glutamine synthase. The resulting L-glutamine can then be exported to seeds through the phloem [PMID 20202167].
